Phenylalanine metabolism - Kosakonia sacchari
KEGG pathway ksa00360
Organism: Kosakonia sacchari (Prokaryotes > Bacteria > Enterobacteria > Kosakonia)
Genes are placed on KEGG's reference pathway by orthology. The organism may not use every step.
Class: Metabolism > Amino acid metabolism

[Reactions]
* Phenylpyruvate <=> L-Phenylalanine. L-Phenylalanine + 2-Oxoglutarate <=> Phenylpyruvate + L-Glutamate (R00694, EC 2.6.1.1, 2.6.1.57, 2.6.1.9). Catalysed by aspartate aminotransferase: C813_06735; histidinol-phosphate aminotransferase: C813_00085; aromatic-amino-acid transaminase: C813_13765.
* D-Phenylalanine => Phenylpyruvate. D-Phenylalanine + H2O + Quinone <=> Phenylpyruvate + Ammonia + Hydroquinone (R01374, EC 1.4.5.1). Catalysed by D-amino-acid dehydrogenase: C813_01375.
* L-Phenylalanine => N-Acetyl-L-phenylalanine. Acetyl-CoA + L-Phenylalanine <=> CoA + N-Acetyl-L-phenylalanine (R00693, EC 2.3.1.53). Catalysed by L-phenylalanine/L-methionine N-acetyltransferase: C813_17030.
* L-Phenylalanine => 2-Phenylacetamide. L-Phenylalanine + Oxygen <=> 2-Phenylacetamide + CO2 (R00698, EC 1.11.1.21). Catalysed by catalase-peroxidase: C813_01770.
